# Naphthalene degradation - Proteus terrae subsp. cibarius
KEGG pathway pcib00626
Organism: Proteus terrae subsp. cibarius (Prokaryotes > Bacteria > Enterobacteria > Proteus)
Genes are placed on KEGG's reference pathway by orthology. The organism may not use every step.
Class: Metabolism > Xenobiotics biodegradation and metabolism

[Reactions]
  1-Hydroxymethylnaphthalene => 1-Naphthaldehyde. 1-Hydroxymethylnaphthalene + NAD+ <=> 1-Naphthaldehyde + NADH + H+ (R06917, EC 1.1.1.1). Catalysed by S-(hydroxymethyl)glutathione dehydrogenase / alcohol dehydrogenase: F9282_04820; acetaldehyde dehydrogenase / alcohol dehydrogenase: adhE (F9282_10655); alcohol dehydrogenase: yiaY (F9282_05520).
  (2-Naphthyl)methanol => 2-Naphthaldehyde. (2-Naphthyl)methanol + NAD+ <=> 2-Naphthaldehyde + NADH + H+ (R06927, EC 1.1.1.1). Catalysed by S-(hydroxymethyl)glutathione dehydrogenase / alcohol dehydrogenase: F9282_04820; acetaldehyde dehydrogenase / alcohol dehydrogenase: adhE; alcohol dehydrogenase: yiaY.
